Glycolysis in Roseicella frigidaeris

Class: Carbohydrate degradation. Proteins placed by automatic annotation (unreviewed entries).

Sub-pathway: D-glyceraldehyde 3-phosphate and glycerone phosphate from D-glucose
Step 2 of 4: glucose-6-phosphate isomerase (EC 5.3.1.9). Genes: pgi (DOO78_15845, A0A327M633)
  alpha-D-glucose 6-phosphate = beta-D-fructose 6-phosphate [RHEA:11816]
Step 4 of 4: fructose-bisphosphate aldolase (EC 4.1.2.13). Genes: DOO78_19445 (A0A327M3Q7)
  beta-D-fructose 1,6-bisphosphate = D-glyceraldehyde 3-phosphate + dihydroxyacetone phosphate [RHEA:14729]

Sub-pathway: D-glyceraldehyde 3-phosphate from glycerone phosphate
Step 1 of 1: triose-phosphate isomerase (EC 5.3.1.1). Genes: tpiA (DOO78_05415, A0A327MBA1)
  D-glyceraldehyde 3-phosphate = dihydroxyacetone phosphate [RHEA:18585]

Sub-pathway: pyruvate from D-glyceraldehyde 3-phosphate
Step 2 of 5: phosphoglycerate kinase (EC 2.7.2.3). Genes: pgk (DOO78_02515, A0A327MEF0)
  (2R)-3-phosphoglycerate + ATP = (2R)-3-phospho-glyceroyl phosphate + ADP [RHEA:14801]
Step 3 of 5: phosphoglycerate mutase (2,3-diphosphoglycerate-dependent) (EC 5.4.2.11); phosphoglycerate mutase (2,3-diphosphoglycerate-independent) (EC 5.4.2.12). Genes: gpmI (DOO78_02400, A0A327MEA2)
  (2R)-2-phosphoglycerate = (2R)-3-phosphoglycerate [RHEA:15901]
Step 4 of 5: phosphopyruvate hydratase (EC 4.2.1.11). Genes: eno (DOO78_22000, A0A327M1T2)
  (2R)-2-phosphoglycerate = phosphoenolpyruvate + H2O [RHEA:10164]
Step 5 of 5: pyruvate kinase (EC 2.7.1.40). Genes: pyk (DOO78_20975, A0A327M244)
  pyruvate + ATP = phosphoenolpyruvate + ADP + H(+) [RHEA:18157]
